Organism: Malaciobacter pacificus. Proteins placed by automatic annotation (unreviewed entries).

Member: acyl phosphate:glycerol-3-phosphate acyltransferase (EC 2.3.1.275). Genes: plsY (APAC_0296, A0A5C2H5G1)
  an acyl phosphate + sn-glycerol 3-phosphate = a 1-acyl-sn-glycero-3-phosphate + phosphate [RHEA:34075]
Member: phosphate acyltransferase (EC 2.3.1.274). Genes: plsX (APAC_2248, A0A5C2HAD1)
  a fatty acyl-[ACP] + phosphate = an acyl phosphate + holo-[ACP] [RHEA:42292]

Pathway: phospholipid metabolism (lipid metabolism) in Malaciobacter pacificus.
